Organism: Coccomyxa subellipsoidea C-169. Proteins placed by automatic annotation (unreviewed entries).

Sub-pathway: IMP from 5-formamido-1-(5-phospho-D-ribosyl)imidazole-4-carboxamide
Step 1 of 1: IMP cyclohydrolase (EC 3.5.4.10); phosphoribosylaminoimidazolecarboxamide formyltransferase (EC 2.1.2.3). Genes: COCSUDRAFT_36335 (I0Z0S0)
  IMP + H2O = 5-formamido-1-(5-phospho-D-ribosyl)imidazole-4-carboxamide [RHEA:18445]
  (6R)-10-formyltetrahydrofolate + 5-amino-1-(5-phospho-beta-D-ribosyl)imidazole-4-carboxamide = 5-formamido-1-(5-phospho-D-ribosyl)imidazole-4-carboxamide + (6S)-5,6,7,8-tetrahydrofolate [RHEA:22192]

Sub-pathway: N(1)-(5-phospho-D-ribosyl)glycinamide from 5-phospho-alpha-D-ribose 1-diphosphate
Step 1 of 2: amidophosphoribosyltransferase (EC 2.4.2.14). Genes: COCSUDRAFT_27283 (I0Z899)
  5-phospho-beta-D-ribosylamine + L-glutamate + diphosphate = 5-phospho-alpha-D-ribose 1-diphosphate + L-glutamine + H2O [RHEA:14905]

Sub-pathway: N(2)-formyl-N(1)-(5-phospho-D-ribosyl)glycinamide from N(1)-(5-phospho-D-ribosyl)glycinamide (10-formyl THF route)
Step 1 of 1: phosphoribosylglycinamide formyltransferase 1 (EC 2.1.2.2). Genes: COCSUDRAFT_29024 (I0YZI8)
  N(1)-(5-phospho-beta-D-ribosyl)glycinamide + (6R)-10-formyltetrahydrofolate = N(2)-formyl-N(1)-(5-phospho-beta-D-ribosyl)glycinamide + (6S)-5,6,7,8-tetrahydrofolate + H(+) [RHEA:15053]

Sub-pathway: 5-amino-1-(5-phospho-D-ribosyl)imidazole from N(2)-formyl-N(1)-(5-phospho-D-ribosyl)glycinamide
Step 1 of 2: phosphoribosylformylglycinamidine synthase (EC 6.3.5.3). Genes: COCSUDRAFT_53438 (I0YZ97)
  N(2)-formyl-N(1)-(5-phospho-beta-D-ribosyl)glycinamide + L-glutamine + ATP + H2O = 2-formamido-N(1)-(5-O-phospho-beta-D-ribosyl)acetamidine + L-glutamate + ADP + phosphate + H(+) [RHEA:17129]
Step 2 of 2: phosphoribosylformylglycinamidine cyclo-ligase (EC 6.3.3.1). Genes: COCSUDRAFT_13206 (I0Z4D0)
  2-formamido-N(1)-(5-O-phospho-beta-D-ribosyl)acetamidine + ATP = 5-amino-1-(5-phospho-beta-D-ribosyl)imidazole + ADP + phosphate + H(+) [RHEA:23032]

Sub-pathway: 5-amino-1-(5-phospho-D-ribosyl)imidazole-4-carboxylate from 5-amino-1-(5-phospho-D-ribosyl)imidazole (carboxylase route)
Step 1 of 1: phosphoribosylaminoimidazole carboxylase (EC 4.1.1.21). Genes: COCSUDRAFT_56990 (I0YRQ1)
  5-amino-1-(5-phospho-D-ribosyl)imidazole-4-carboxylate + H(+) = 5-amino-1-(5-phospho-beta-D-ribosyl)imidazole + CO2 [RHEA:10792]

Sub-pathway: 5-amino-1-(5-phospho-D-ribosyl)imidazole-4-carboxamide from 5-amino-1-(5-phospho-D-ribosyl)imidazole-4-carboxylate
Step 2 of 2: adenylosuccinate lyase (EC 4.3.2.2). Genes: COCSUDRAFT_43912 (I0YQ06)
  (2S)-2-[5-amino-1-(5-phospho-beta-D-ribosyl)imidazole-4-carboxamido]succinate = 5-amino-1-(5-phospho-beta-D-ribosyl)imidazole-4-carboxamide + fumarate [RHEA:23920]
  N(6)-(1,2-dicarboxyethyl)-AMP = fumarate + AMP [RHEA:16853]

Not placed at a step:
Other members. Genes: COCSUDRAFT_37771 (I0YQ07), COCSUDRAFT_36993 (I0YV76), COCSUDRAFT_35637 (I0Z370)

Pathway: IMP biosynthesis via de novo pathway (purine metabolism) in Coccomyxa subellipsoidea C-169.
